# Cytoskeleton organisation > microtubular network > Kinesin microtubule-based motor protein activities > Kinesin-8-type motor protein activities > Kinesin-8-type motor protein *(KIN8a)

Organism: Solanum tuberosum
Source: MapMan bin assignment (Mercator4 v7, UniTato)

Genes assigned to this bin (1):
- Soltu.DM.03G028400

Identifier: 20.1.3.7.1
Parent bin: Cytoskeleton organisation > microtubular network > Kinesin microtubule-based motor protein activities > Kinesin-8-type motor protein activities
